# RNA polymerase - Shigella dysenteriae 1617 (serotype 1)
KEGG pathway sdz03020
Organism: Shigella dysenteriae 1617 (serotype 1) (Prokaryotes > Bacteria > Enterobacteria > Shigella)
Projected from a reference pathway through KEGG orthologs, so not all of it need apply to this organism.
Class: Genetic Information Processing > Transcription

[Genes]
- Asd1617_04938: DNA-directed RNA polymerase beta chain [K03043; EC 2.7.7.6]
- Asd1617_04937: DNA-directed RNA polymerase beta' chain [K03046; EC 2.7.7.6]
- Asd1617_04590: DNA-directed RNA polymerase alpha chain [K03040; EC 2.7.7.6]
- Asd1617_05337: DNA-directed RNA polymerase omega chain [K03060; EC 2.7.7.6]
